UDP-alpha-D-glucuronate biosynthesis in Kocuria marina subsp. indica

Class: Nucleotide-sugar biosynthesis. Proteins placed by automatic annotation (unreviewed entries).

Sub-pathway: UDP-alpha-D-glucuronate from UDP-alpha-D-glucose
Step 1 of 1: UDP-glucose 6-dehydrogenase (EC 1.1.1.22). Genes: SAMN06296028_101300 (A0A1X7C727)
  UDP-alpha-D-glucose + 2 NAD(+) + H2O = UDP-alpha-D-glucuronate + 2 NADH + 3 H(+) [RHEA:23596]
